EMBL GEMs Ornithobacterium rhinotracheale DSM 15997: Inorganic Ion Transport and Metabolism
Organism: Ornithobacterium rhinotracheale DSM 15997
16 reactions and 4 genes.
The model file names no subsystems; reactions are grouped by the subsystem or pathway that their identifiers have in BiGG, VMH, KEGG or MetaCyc, so a group may be only a fragment of its pathway.

1. Calcium / sodium antiporter (1:1)
   Calcium [cytosol] + Sodium [periplasm] ⇌ Sodium [cytosol] + Calcium [periplasm]

2. Cadmium (+2) transport in via permease (no H+)
   Cadmium [periplasm] → Cadmium [cytosol]

3. Chloride transport out via proton antiport (2:1) (periplasm)
   H+ [cytosol] + 2 Chloride [periplasm] → 2 Chloride [cytosol] + H+ [periplasm]
   Genes: ORNRH_RS11140 [WP_014791941_1]

4. Cobalt transport in via permease (no H+)
   Co2+ [periplasm] → Co2+ [cytosol]

5. Copper transport in via permease (no H+)
   Cu2+ [periplasm] → Cu2+ [cytosol]

6. Iron (II) transport via ABC system (periplasm)
   ATP [cytosol] + H2O [cytosol] + Fe2+ [periplasm] → ADP [cytosol] + Fe2+ [cytosol] + H+ [cytosol] + Phosphate [cytosol]
   Genes: era [WP_014790344_1]

7. Fe-enterobactin transport via ABC system (periplasm), EC 3.6.3.34
   ATP [cytosol] + H2O [cytosol] + Fe-enterobactin [periplasm] → ADP [cytosol] + Fe-enterobactin [cytosol] + H+ [cytosol] + Phosphate [cytosol]

8. Fe-enterobactin reduction (Fe(III)-unloading)
   FADH2 + 2 Fe-enterobactin → 2 Enterochelin + FAD + 2 Fe2+ + 2 H+  (cytosol)

9. Enterochelin transport (secretion periplasm)
   Enterochelin [periplasm] + H+ [periplasm] → H+ [cytosol] + Enterochelin [extracellular space]
   Genes: ORNRH_RS06895 [WP_014791163_1]

10. Potassium transport out via proton antiport (periplasm)
   Potassium [cytosol] + H+ [periplasm] → H+ [cytosol] + Potassium [periplasm]
   Genes: ORNRH_RS08000 [WP_014791346_1]

11. Magnesium (Mg+2) transport in/out via proton antiport (periplasm)
   2 H+ [cytosol] + Magnesium [periplasm] ⇌ Magnesium [cytosol] + 2 H+ [periplasm]

12. Ammonia reversible transport (periplasm)
   Ammonium [periplasm] ⇌ Ammonium [cytosol]
   Genes: none (spontaneous)

13. Nickle (Ni+2) transport out via proton antiport (periplasm)
   Nickel [cytosol] + H+ [periplasm] → H+ [cytosol] + Nickel [periplasm]

14. Nitrate transport in via nitrite antiport (periplasm)
   Nitrite [cytosol] + Nitrate [periplasm] → Nitrate [cytosol] + Nitrite [periplasm]

15. O2 transport via diffusion (periplasm)
   O2 [periplasm] ⇌ O2 [cytosol]
   Genes: none (spontaneous)

16. Sulfate transport in via proton symport (periplasm to cytoplasm)
   H+ [periplasm] + Sulfate [periplasm] → H+ [cytosol] + Sulfate [cytosol]

Genes: ORNRH_RS11140, era, ORNRH_RS06895, ORNRH_RS08000